One subsystem of Chlorella Ohadii GEM (fayazsoleymani/c_ohadii_GEM), a genome-scale metabolic model of Chlorella ohadii: 13 reactions and 33 genes.

1. phosphoglycerate kinase;3-phosphoglycerate kinase, EC 2.7.2.3
   ATP + 3-phospho-D-glycerate → 3-phospho-D-glyceroyl phosphate + ADP  (chloroplast)
   Genes: KAI7844575.1 or KAI7841103.1

2. triosephosphate isomerase;D-glyceraldehyde-3-phosphate aldose-ketose-isomerase;triose phosphate isomerase;triose-phosphate isomerase
   D-glyceraldehyde 3-phosphate → glycerone phosphate  (chloroplast)
   Genes: KAI7844483.1 or KAI7844482.1 or KAI7837786.1

3. fructose-1,6-bisphosphate aldolase;D-fructose-1,6-bisphosphate D-glyceraldehyde-3-phosphate-lyase (glycerone-phosphate-forming);fructose bisphosphate aldolase;fructose-bisphosphate aldolase;D-fructose 1,6-bisphosphate aldolase, EC 4.1.2.13
   D-glyceraldehyde 3-phosphate + glycerone phosphate → beta-D-fructose 1,6-bisphosphate  (chloroplast)
   Genes: KAI7838012.1 or KAI7844816.1 or KAI7840764.1 or KAI7838013.1 or KAI7840511.1

4. fructose-1,6-bisphosphatase;fructose 1,6-bisphosphatase;fructose-1,6-biphosphate phosphatase, EC 3.1.3.11
   beta-D-fructose 1,6-bisphosphate + H2O → phosphate + beta-D-fructofuranose 6-phosphate  (chloroplast)
   Genes: KAI7841302.1 or KAI7838948.1 or (KAI7839213.1 and KAI7842573.1)

5. triosephosphate isomerase;D-glyceraldehyde-3-phosphate aldose-ketose-isomerase;triose phosphate isomerase;triose-phosphate isomerase_mitochondrion
   D-glyceraldehyde 3-phosphate → glycerone phosphate  (mitochondrion)
   Genes: KAI7837786.1

6. glyceraldehyde-3-phosphate dehydrogenase;NAD-dependent glyceraldehyde-3-phosphate dehydrogenase;glyceraldehyde 3-phosphate dehydrogenase;NAD+-dependent glyceraldehyde-3-phosphate dehydrogenase, EC 1.2.1.12
   3-phospho-D-glyceroyl phosphate + NADH + H+ → NAD+ + phosphate + D-glyceraldehyde 3-phosphate  (cytoplasm)
   Genes: KAI7835402.1 or KAI7839438.1 or KAI7837751.1 or KAI7835403.1

7. triosephosphate isomerase;D-glyceraldehyde-3-phosphate aldose-ketose-isomerase;triose phosphate isomerase;triose-phosphate isomerase_cytoplasm
   D-glyceraldehyde 3-phosphate → glycerone phosphate  (cytoplasm)
   Genes: KAI7844483.1 or KAI7844482.1

8. phosphoglycerate enolase;phosphopyruvate hydratase, EC 4.2.1.11
   phosphoenolpyruvate + H2O → 2-phospho-D-glycerate  (cytoplasm)
   Genes: KAI7836164.1

9. 2,3-bisphosphoglycerate-independent phosphoglycerate mutase;2,3-bisphosphoglycerate-dependent phosphoglycerate mutase;cofactor-independent phosphoglycerate mutase, EC 5.4.2.12
   2-phospho-D-glycerate → 3-phospho-D-glycerate  (cytoplasm)
   Genes: KAI7842857.1 or KAI7837955.1 or KAI7845742.1

10. malate dehydrogenase;malate dehydrogenase (NAD-linked);malate dehydrogenase (NAD), EC 1.1.1.37
   oxaloacetate + H+ + NADH → (S)-malate + NAD+  (mitochondrion)
   Genes: KAI7836927.1 or KAI7845195.1 or (KAI7836254.1 and KAI7845353.1)

11. malic enzyme (NAD);NAD+-dependent malate dehydrogenase;malate dehydrogenase, NAD-requiring, EC 1.1.1.38
   (S)-malate + NAD+ → pyruvate + CO2 + NADH  (mitochondrion)
   Genes: KAI7844479.1 or KAI7837675.1 or KAI7837077.1 or KAI7841211.1 or KAI7836950.1

12. malate dehydrogenase (oxaloacetate-decarboxylating) (NADP+), EC 1.1.1.40
   NADP+ + (S)-malate → pyruvate + NADPH + CO2  (mitochondrion)
   Genes: KAI7844479.1 or KAI7837675.1 or KAI7837077.1 or KAI7841211.1 or KAI7836950.1

13. glucose-6-phosphate isomerase;phosphoglucose isomerase;phosphohexose isomerase;glucose 6-phosphate isomerase;Glucose-6-phosphate isomerase, EC 5.3.1.9
   D-glucopyranose-6-phosphate → 6-O-phosphonato-beta-D-fructofuranose  (cytoplasm)
   Genes: KAI7835527.1 and KAI7837397.1 Closed in the default model.

Subsystem: gluconeogenesis I